7-cyano-7-deazaguanine biosynthesis in Mucilaginibacter pineti

Class: Purine metabolism. Proteins placed by automatic annotation (unreviewed entries).

Member: 6-carboxytetrahydropterin synthase (EC 4.1.2.50). Genes: SAMN05216464_10715 (A0A1G7DJY0)
  7,8-dihydroneopterin 3'-triphosphate + H2O = 6-carboxy-5,6,7,8-tetrahydropterin + triphosphate + acetaldehyde + 2 H(+) [RHEA:27966]
Member: 7-carboxy-7-deazaguanine synthase (EC 4.3.99.3). Genes: queE (SAMN05216464_101300, A0A1G6THM1)
  6-carboxy-5,6,7,8-tetrahydropterin + H(+) = 7-carboxy-7-carbaguanine + NH4(+) [RHEA:27974]
